Organism: Helicobacter mehlei. Proteins placed by automatic annotation (unreviewed entries).

Sub-pathway: pyridoxine 5'-phosphate from D-erythrose 4-phosphate
Step 4 of 5: 4-hydroxythreonine-4-phosphate dehydrogenase (EC 1.1.1.262). Genes: pdxA (FNE76_04850, A0A553UU75)
  4-(phosphooxy)-L-threonine + NAD(+) = 3-amino-2-oxopropyl phosphate + CO2 + NADH [RHEA:32275]
Step 5 of 5: pyridoxine 5'-phosphate synthase (EC 2.6.99.2). Genes: pdxJ (FNE76_04845, A0A553UU82)
  3-amino-2-oxopropyl phosphate + 1-deoxy-D-xylulose 5-phosphate = pyridoxine 5'-phosphate + phosphate + 2 H2O + H(+) [RHEA:15265]

Pathway: pyridoxine 5'-phosphate biosynthesis (cofactor biosynthesis) in Helicobacter mehlei.
